Pyrimidine metabolism in Candidatus Ureaplasma intestinipullorum
Subsystem of SRR22360838_bin.6 (ParkinsonLab/Chicken_microbiome), a genome-scale metabolic model of Candidatus Ureaplasma intestinipullorum. It holds 11 reactions.
The model file names no subsystems; reactions are grouped by the subsystem or pathway that their identifiers have in BiGG, VMH, KEGG or MetaCyc, so a group may be only a fragment of its pathway.

1. Carbamoyl-phosphate:L-aspartate carbamoyltransferase (rxn01018_c0), EC 2.1.3.2
   Carbamoylphosphate + L-Aspartate <-> Phosphate + H+ + N-Carbamoyl-L-aspartate  (cytosol)
   KEGG R01397; MetaNetX MNXR96080

2. (S)-Dihydroorotate amidohydrolase (rxn01465_c0), EC 3.5.2.3
   H2O + S-Dihydroorotate <-> H+ + N-Carbamoyl-L-aspartate  (cytosol)
   KEGG R01993; MetaNetX MNXR97428

3. ATP:dUMP phosphotransferase (rxn01517_c0), EC 2.7.4.12, 2.7.4.13, 2.7.4.9
   H+ + ATP + dUMP <-> ADP + dUDP  (cytosol)
   KEGG R02098; MetaNetX MNXR105160

4. 5,10-methylenetetrahydrofolate,NADPH:dUMP C-methyltransferase (rxn04464_c0), EC 2.1.1.148
   5-10-Methylenetetrahydrofolate + dUMP + FADH2 -> H+ + Tetrahydrofolate + dTMP + FAD  (cytosol)

5. ATP:dTMP phosphotransferase (rxn01513_c0), EC 2.7.4.12, 2.7.4.13, 2.7.4.9
   H+ + ATP + dTMP <-> ADP + dTDP  (cytosol)
   KEGG R02094; MetaNetX MNXR97804

6. ATP:dTDP phosphotransferase (rxn01512_c0), EC 2.7.4.6
   ATP + dTDP <-> ADP + TTP  (cytosol)
   KEGG R02093; MetaNetX MNXR101937

7. 2'-Deoxyuridine 5'-triphosphate:oxydized-thioredoxin 2'-oxidoreductase (rxn05235_c0), EC 1.17.4.2
   CTP + trdrd -> H2O + trdox + dCTP  (cytosol)
   KEGG R02022; MetaNetX MNXR104076

8. 2'-Deoxyuridine 5'-diphosphate:oxidized-thioredoxin 2'-oxidoreductase (rxn06075_c0), EC 1.17.4.1
   UDP + trdrd -> H2O + trdox + dUDP  (cytosol)
   KEGG R02018; MetaNetX MNXR104066

9. Fumarate dependent DHORD (rxn13251_c0), EC 1.3.98.1, 1.3.3.1
   Fumarate + S-Dihydroorotate -> Succinate + Orotate  (cytosol)
   KEGG R01867; MetaNetX MNXR97425

10. Orotidine-5'-phosphate:diphosphate phospho-alpha-D-ribosyl-transferase (rxn01362_c0), EC 2.4.2.10
   PRPP + Orotate -> PPi + H+ + Orotidylic acid  (cytosol)
   KEGG R01870; MetaNetX MNXR102231

11. orotidine-5'-phosphate carboxy-lyase (UMP-forming) (rxn00710_c0), EC 4.1.1.23
   H+ + Orotidylic acid -> CO2 + UMP  (cytosol)
   KEGG R00965; MetaNetX MNXR102190